UDP-alpha-D-glucuronate biosynthesis in Malaciobacter halophilus

Class: Nucleotide-sugar biosynthesis. Proteins placed by automatic annotation (unreviewed entries).

Sub-pathway: UDP-alpha-D-glucuronate from UDP-alpha-D-glucose
Step 1 of 1: UDP-glucose 6-dehydrogenase (EC 1.1.1.22). Genes: CP960_01680 (A0A2N1J5U2)
  UDP-alpha-D-glucose + 2 NAD(+) + H2O = UDP-alpha-D-glucuronate + 2 NADH + 3 H(+) [RHEA:23596]
